Photosynthesis > photophosphorylation > ATP synthase complex > peripheral CF1 subcomplex > subunit beta
Spirodela polyrhiza, MapMan bin assignment (MapMan store resource 545)

Identifier: 1.1.9.2.2
Parent bin: Photosynthesis > photophosphorylation > ATP synthase complex > peripheral CF1 subcomplex

Genes assigned to this bin (1):
- yp_004769637.1
